A KEGG organism pathway
Organism: Sphingopyxis alaskensis (Prokaryotes > Bacteria > Alphaproteobacteria > Sphingopyxis)
Projected from a reference pathway through KEGG orthologs, so not all of it need apply to this organism.

Genes
* Sala_1550: NUDIX hydrolase [K08311; EC 3.6.1.-]
* Sala_3172: RNAse E [K08300; EC 3.1.26.12]
* Sala_0523: enolase [K01689; EC 4.2.1.11]
* Sala_0543: 3' exoribonuclease [K00962; EC 2.7.7.8]
* Sala_1947: DEAD/DEAH box helicase-like protein [K11927; EC 5.6.2.7]
* Sala_1231: RNAse R [K12573; EC 3.1.13.1]
* Sala_1832: DEAD/DEAH box helicase-like protein [K05592; EC 5.6.2.7]
* Sala_2335: ATP-dependent DNA helicase RecQ [K03654; EC 5.6.2.4]
* Sala_2641: helicase-like protein [K03654; EC 5.6.2.4]
* Sala_2845: transcription termination factor Rho [K03628]
* Sala_1293: beta-lactamase-like protein [K12574; EC 3.1.-.-]
* Sala_2058: Chaperone DnaK [K04043]
* Sala_0402: Chaperone DnaK [K04043]
* Sala_2079: chaperonin GroEL [K04077; EC 5.6.1.7]
* Sala_0452: chaperonin GroEL [K04077; EC 5.6.1.7]
* Sala_1272: RNA-binding protein Hfq [K03666]
* Sala_1754: Polyphosphate kinase [K00937; EC 2.7.4.1]
* Sala_2110: Polynucleotide adenylyltransferase region [K00970; EC 2.7.7.19]

This pathway is RNA degradation - Sphingopyxis alaskensis.
KEGG pathway sal03018
Class: Genetic Information Processing > Folding, sorting and degradation

The correct processing, quality control and turnover of cellular RNA molecules are critical to many aspects in the expression of genetic information. In eukaryotes, two major pathways of mRNA decay exist and both pathways are initiated by poly(A) shortening of the mRNA. In the 5' to 3' pathway, this is followed by decapping which then permits the 5' to 3' exonucleolytic degradation of transcripts. In the 3' to 5' pathway, the exosome, a large multisubunit complex, plays a key role. The exosome exists in archaeal cells, too. In bacteria, endoribonuclease E, a key enzyme involved in RNA decay and processing, organizes a protein complex called degradosome. RNase E or R interacts with the phosphate-dependent exoribonuclease polynucleotide phosphorylase, DEAD-box helicases, and additional factors in the RNA-degrading complex.
